One subsystem of KBase model GCF_000812185.1, a genome-scale metabolic model of Candidatus Nitrosopelagicus brevis: 21 reactions and 14 genes.
The model file names no subsystems; reactions are grouped by the subsystem or pathway that their identifiers have in BiGG, VMH, KEGG or MetaCyc, so a group may be only a fragment of its pathway.

- ATP + CMP + H+ <-> ADP + CDP in the cytosol. ATP:CMP phosphotransferase (EC 2.7.4.14, 2.7.4.25), encoded by T478_RS05455. KEGG R00512.
- ATP + CDP <-> ADP + CTP in the cytosol. ATP:CDP phosphotransferase (EC 2.7.4.6), encoded by ndk. KEGG R00570.
- CTP + trdrd -> H2O + dCTP + trdox in the cytosol. 2'-Deoxyuridine 5'-triphosphate:oxydized-thioredoxin 2'-oxidoreductase (EC 1.17.4.2), encoded by nrdD. KEGG R02022.
- ATP + dCDP <-> ADP + dCTP in the cytosol. ATP:dCDP phosphotransferase (EC 2.7.4.6), encoded by ndk. KEGG R02326.
- NADPH + H+ + trdox <-> NADP + trdrd in the cytosol. NADPH:oxidized-thioredoxin oxidoreductase (EC 1.6.4.5, 1.8.1.9), encoded by trxB and T478_RS04730. KEGG R02016.
- UTP + trdrd -> H2O + dUTP + trdox in the cytosol. 2'-Deoxyuridine 5'-triphosphate:oxydized-thioredoxin 2'-oxidoreductase (EC 1.17.4.2), encoded by nrdD. KEGG R02023.
- ATP + dUDP <-> ADP + dUTP in the cytosol. ATP:dUDP phosphotransferase (EC 2.7.4.6), encoded by ndk. KEGG R02331.
- ATP + NH3 + UTP <-> ADP + Phosphate + CTP + 2 H+ in the cytosol. UTP:ammonia ligase(ADP-forming) (EC 6.3.4.2), encoded by pyrG. KEGG R00571.
- ATP + H+ + dCMP <-> ADP + dCDP in the cytosol. ATP:dCMP phosphotransferase (EC 2.7.4.14, 2.7.4.25), encoded by T478_RS05455. KEGG R01665.
- PRPP + Orotate -> PPi + H+ + Orotidylic acid in the cytosol. Orotidine-5'-phosphate:diphosphate phospho-alpha-D-ribosyl-transferase (EC 2.4.2.10), encoded by pyrE. KEGG R01870.
- H+ + Orotidylic acid -> CO2 + UMP in the cytosol. orotidine-5'-phosphate carboxy-lyase (UMP-forming) (EC 4.1.1.23), encoded by T478_RS01755. KEGG R00965.
- H2O + S-Dihydroorotate <-> H+ + N-Carbamoyl-L-aspartate in the cytosol. (S)-Dihydroorotate amidohydrolase (EC 3.5.2.3), encoded by T478_RS06090. KEGG R01993.
- ITP + Cytidine <-> CMP + H+ + IDP in the cytosol. ITP:cytidine 5'-phosphotransferase (EC 2.7.1.48), encoded by T478_RS05455. KEGG R00962.
- H2O + UppppU -> UTP + H+ + UMP in the cytosol. P1,P4-bis(5'-uridyl)-tetraphosphate uridylohydrolase (EC 3.6.1.17), encoded by T478_RS03850. KEGG R00969.
- H2O + ATP + L-Glutamine + UTP -> ADP + Phosphate + L-Glutamate + CTP + 2 H+ in the cytosol. UTP:L-glutamine amido-ligase (ADP-forming) (EC 6.3.4.2), encoded by pyrG. KEGG R00573.
- ATP + UDP <-> ADP + UTP in the cytosol. ATP:UDP phosphotransferase (EC 2.7.4.6), encoded by ndk. KEGG R00156.
- H2O + 2 ATP + L-Glutamine + H2CO3 -> 2 ADP + Phosphate + L-Glutamate + 2 H+ + Carbamoylphosphate in the cytosol. hydrogen-carbonate:L-glutamine amido-ligase (ADP-forming, carbamate-phosphorylating) (EC 6.3.5.5), encoded by carA and carB. KEGG R00575.
- L-Aspartate + Carbamoylphosphate -> Phosphate + H+ + N-Carbamoyl-L-aspartate in the cytosol. Carbamoyl-phosphate:L-aspartate carbamoyltransferase (EC 2.1.3.2), encoded by pyrB or pyrI. KEGG R01397.
- ATP + dTDP <-> ADP + TTP in the cytosol. ATP:dTDP phosphotransferase (EC 2.7.4.6), encoded by ndk. KEGG R02093.
- ADP + dUDP -> ATP + H+ + dUMP in the cytosol. ATP:dUMP phosphotransferase (EC 2.7.4.4, 2.7.4.9), no gene assigned. KEGG R02098.
- 5-10-Methylenetetrahydrofolate + dUMP -> dTMP + Dihydrofolate in the cytosol. 5,10-Methylenetetrahydrofolate:dUMP C-methyltransferase (EC 2.1.1.45), no gene assigned. KEGG R02101.

Subsystem: Pyrimidine metabolism